L-kynurenine degradation in Chitinophaga eiseniae

Class: Amino-acid degradation. Proteins placed by automatic annotation (unreviewed entries).

Sub-pathway: L-alanine and anthranilate from L-kynurenine
Step 1 of 1: kynureninase (EC 3.7.1.3). Genes: kynU (SAMN04488128_1021641, A0A1T4S1C3), kynU (HGH91_07860, A0A847SHN9), kynU (HGH91_29455, A0A847SWR2)
  3-hydroxy-L-kynurenine + H2O = 3-hydroxyanthranilate + L-alanine + H(+) [RHEA:25143]
  L-kynurenine + H2O = anthranilate + L-alanine + H(+) [RHEA:16813]
